Protein biosynthesis > aminoacyl-tRNA synthetase activities > glutamine-tRNA ligase
Arabidopsis thaliana, MapMan bin assignment (MapMan store resource 532)

Identifier: 17.2.6
Parent bin: Protein biosynthesis > aminoacyl-tRNA synthetase activities

Genes assigned to this bin (3):
- AT5G19720 (Ribosomal protein L25/Gln-tRNA synthetase, anti-codon-binding domain-containing protein)
- AT1G68325 (glutamine-tRNA ligase/glutaminyl-tRNA protein)
- OVA9 (glutamine-tRNA ligase, putative / glutaminyl-tRNA synthetase, putative / GlnRS)
